N-acetylmuramate degradation in Amycolatopsis camponoti

Class: Amino-sugar metabolism. Proteins placed by automatic annotation (unreviewed entries).

Member: N-acetylmuramic acid 6-phosphate etherase (EC 4.2.1.126). Genes: murQ (AA23TX_07811, A0A6I8M0I2)
  N-acetyl-D-muramate 6-phosphate + H2O = N-acetyl-D-glucosamine 6-phosphate + (R)-lactate [RHEA:26410]
